Organism: Micromonospora robiginosa. Proteins placed by automatic annotation (unreviewed entries).

Sub-pathway: L-homocysteine from S-adenosyl-L-homocysteine
Step 1 of 1: adenosylhomocysteinase (EC 3.13.2.1). Genes: ahcY (H1D33_11585, A0A7L6BBU6)
  S-adenosyl-L-homocysteine + H2O = L-homocysteine + adenosine [RHEA:21708]

Pathway: L-homocysteine biosynthesis (amino-acid biosynthesis) in Micromonospora robiginosa.
